Pathway: Pantothenate and CoA biosynthesis - Alcaligenes sp. NLF5-7
KEGG pathway alcn00770
Organism: Alcaligenes sp. NLF5-7 (Prokaryotes > Bacteria > Betaproteobacteria > Alcaligenes)
Genes are placed on KEGG's reference pathway by orthology. The organism may not use every step.
Only part of this genome's gene assignments is listed here.
Class: Metabolism > Metabolism of cofactors and vitamins

[Coenzyme A biosynthesis, pantothenate => CoA (module M00120, complete in this genome)]
Step 1: Pantothenate => D-4'-Phosphopantothenate. Reaction R03018.
Step 2: D-4'-Phosphopantothenate => (R)-4'-Phosphopantothenoyl-L-cysteine. CTP + D-4'-Phosphopantothenate + L-Cysteine <=> CMP + Diphosphate + (R)-4'-Phosphopantothenoyl-L-cysteine (R04231, EC 6.3.2.5). Catalysed by phosphopantothenoylcysteine decarboxylase / phosphopantothenate---cysteine ligase: coaBC (MID00_20155).
Step 3: (R)-4'-Phosphopantothenoyl-L-cysteine => Pantetheine 4'-phosphate. (R)-4'-Phosphopantothenoyl-L-cysteine <=> Pantetheine 4'-phosphate + CO2 (R03269, EC 4.1.1.36). Catalysed by phosphopantothenoylcysteine decarboxylase / phosphopantothenate---cysteine ligase: coaBC.
Step 4: Pantetheine 4'-phosphate <=> Dephospho-CoA. ATP + Pantetheine 4'-phosphate <=> Diphosphate + Dephospho-CoA (R03035, EC 2.7.7.3). Catalysed by pantetheine-phosphate adenylyltransferase: coaD (MID00_11960).
Step 5: Dephospho-CoA => CoA. ATP + Dephospho-CoA <=> ADP + CoA (R00130, EC 2.7.1.24). Catalysed by dephospho-CoA kinase: coaE (MID00_10660).

[Pantothenate biosynthesis, valine/L-aspartate => pantothenate (module M00119, partly present)]
Step 1: L-Valine <=> 3-Methyl-2-oxobutanoic acid. Reaction R01214.
Step 2: 3-Methyl-2-oxobutanoic acid => 2-Dehydropantoate. 5,10-Methylenetetrahydrofolate + 3-Methyl-2-oxobutanoic acid + H2O <=> Tetrahydrofolate + 2-Dehydropantoate (R01226, EC 2.1.2.11). Catalysed by 3-methyl-2-oxobutanoate hydroxymethyltransferase: panB (MID00_09200).
Step 3: 2-Dehydropantoate <=> (R)-Pantoate. Reaction R02472.
Step 4: New starting compound: L-Aspartate => beta-Alanine. L-Aspartate <=> beta-Alanine + CO2 (R00489, EC 4.1.1.11). Catalysed by aspartate 1-decarboxylase: MID00_07620.
Step 5: (R)-Pantoate + beta-Alanine => Pantothenate. ATP + (R)-Pantoate + beta-Alanine <=> AMP + Diphosphate + Pantothenate (R02473, EC 6.3.2.1). Catalysed by pantoate--beta-alanine ligase: panC (MID00_10645).

[Further reactions]
  3-Aminopropanal => beta-Alanine. 3-Aminopropanal + NAD+ + H2O <=> beta-Alanine + NADH + H+ (R00904, EC 1.2.1.3). Catalysed by aldehyde dehydrogenase (NAD+): MID00_03730.
  CoA + Apo-[acyl-carrier protein] => Acyl-carrier protein + Adenosine 3',5'-bisphosphate. CoA + Apo-[acyl-carrier protein] <=> Adenosine 3',5'-bisphosphate + Acyl-carrier protein (R01625, EC 2.7.8.7). Catalysed by holo-[acyl-carrier protein] synthase: acpS (MID00_15330).
  Pyruvate => (S)-2-Acetolactate. (S)-2-Acetolactate + CO2 <=> 2 Pyruvate (R00226, EC 2.2.1.6). Catalysed by acetolactate synthase I/III small subunit: ilvN (MID00_13930).
  (S)-2-Acetolactate => (R)-2,3-Dihydroxy-3-methylbutanoate. (R)-2,3-Dihydroxy-3-methylbutanoate + NADP+ <=> (S)-2-Acetolactate + NADPH + H+ (R04439, EC 1.1.1.86). Catalysed by ketol-acid reductoisomerase: ilvC (MID00_13935).
  (R)-2,3-Dihydroxy-3-methylbutanoate => 3-Methyl-2-oxobutanoic acid. (R)-2,3-Dihydroxy-3-methylbutanoate <=> 3-Methyl-2-oxobutanoic acid + H2O (R04441, EC 4.2.1.9). Catalysed by dihydroxy-acid dehydratase: ilvD (MID00_05845), ilvD (MID00_09240).
  3-Ureidopropionate => beta-Alanine. 3-Ureidopropionate + H2O <=> beta-Alanine + CO2 + Ammonia (R00905, EC 3.5.1.6). Catalysed by beta-ureidopropionase / N-carbamoyl-L-amino-acid hydrolase: MID00_18505.

[Modules complete in this genome]
  Valine/isoleucine biosynthesis, pyruvate => valine / 2-oxobutanoate => isoleucine (M00019)
  Coenzyme A biosynthesis, pantothenate => CoA (M00120)
